Gluconeogenesis in Marisediminicola antarctica ZS314

Genome GCF_009930795.1 (Actinomycetota); 3 of 6 orthologous groups present.

- PpsA, Phosphoenolpyruvate synthase/pyruvate phosphate dikinase (COG0574; EC 2.7.9.1;EC 2.7.9.2): BHD05_RS01760 (WP_161884898.1, 609 aa), BHD05_RS01765 (WP_161884899.1, 355 aa), BHD05_RS02130 (WP_161884958.1, 797 aa)
  pyruvate + phosphate + ATP = phosphoenolpyruvate + AMP + diphosphate + H(+); pyruvate + ATP + H2O = phosphoenolpyruvate + AMP + phosphate + 2 H(+)
- PckG, Phosphoenolpyruvate carboxykinase, GTP-dependent (COG1274; EC 4.1.1.32): BHD05_RS01320 (WP_236966716.1, 601 aa)
  oxaloacetate + GTP = phosphoenolpyruvate + GDP + CO2
- SuhB, Archaeal fructose-1,6-bisphosphatase (COG0483; EC 3.1.3.11): BHD05_RS00820 (WP_161887272.1, 273 aa), BHD05_RS07550 (WP_161885889.1, 269 aa)
  beta-D-fructose 1,6-bisphosphate + H2O = beta-D-fructose 6-phosphate + phosphate
Not found in this genome: PckA (COG1866), Fbp (COG0158), FbpC (COG3855)
